Organism: Salvia miltiorrhiza Bunge
Source: RedsageCyc enzyme list, placed on PMN pathways by enzyme name (computationally predicted pathway/genome database)

Reactions in order:
1. 2 ATP + L-glutamine + hydrogen carbonate + H2O => L-glutamate + carbamoyl phosphate + 2 ADP + phosphate + 2 H+ (EC 6.3.5.5)
   enzyme: carbamoyl phosphate synthetase, encoded by SMIL_00016639
2. L-aspartate + carbamoyl phosphate => H+ + N-carbamoyl-L-aspartate + phosphate (EC 2.1.3.2)
   enzyme: aspartate carbamoyltransferase, encoded by SMIL_00012125, SMIL_00013699
3. H+ + N-carbamoyl-L-aspartate => (S)-dihydroorotate + H2O (EC 3.5.2.3)
   enzyme: dihydroorotase, encoded by SMIL_00023649, SMIL_00001781
4. an electron-transfer quinone + (S)-dihydroorotate [in] => an electron-transfer quinol + orotate [in] (EC 1.3.5.2; location: inner membrane (sensu Gram-negative Bacteria))
   no enzyme is linked to this step in the database
5. 5-phospho-α-D-ribose 1-diphosphate + orotate => orotidine 5'-phosphate + diphosphate (EC 2.4.2.10)
   enzyme: orotate phosphoribosyltransferase, encoded by SMIL_00023769
6. orotidine 5'-phosphate + H+ => UMP + CO2 (EC 4.1.1.23)
   enzyme: orotidine-5'-phosphate decarboxylase, encoded by SMIL_00023769
7. ATP + UMP => ADP + UDP (EC 2.7.4.22, 2.7.4.14)
   enzyme: UMP kinase, encoded by SMIL_00012224, SMIL_00002728, SMIL_00013363, SMIL_00025264, SMIL_00008488
8. ATP + UDP => ADP + UTP (EC 2.7.4.6)
   no enzyme is linked to this step in the database
9. ATP + UTP + L-glutamine + H2O => 2 H+ + ADP + phosphate + CTP + L-glutamate (EC 6.3.4.2)
   enzyme: CTP synthetase, encoded by SMIL_00014144, SMIL_00023948

Genes (13): SMIL_00016639, SMIL_00012125, SMIL_00013699, SMIL_00023649, SMIL_00001781, SMIL_00023769, SMIL_00012224, SMIL_00002728, SMIL_00013363, SMIL_00025264, SMIL_00008488, SMIL_00014144, SMIL_00023948

Pathway name: superpathway of pyrimidine ribonucleotides de novo biosynthesis

Identifier: PWY0-162
Synonyms: pyrimidine biosynthesis
Pathway class: Pyrimidine Ribonucleotide De Novo Biosynthesis
Part of: superpathway of pyrimidine deoxyribonucleotides de novo biosynthesis
Sub-pathways: UTP and CTP de novo biosynthesis; UMP biosynthesis I
Linked pathways: L-glutamine -> L-glutamine biosynthesis I; L-aspartate -> L-aspartate biosynthesis; CTP -> UTP and CTP dephosphorylation I -> pyrimidine deoxyribonucleotides de novo biosynthesis I
Evidence in the reference record: computational

Summary (from the reference record of this pathway):
General Background Pyrimidine and purine nucleoside triphosphates are the activated precursors of DNA and RNA. The pyrimidine deoxyribonucleoside triphosphates dCTP and dTTP are incorporated into DNA while the ribonucleoside triphosphates CTP and UTP are incorporated into RNA. In addition, their diphosphates form activated derivatives of other molecules, such as UDP-α-D-glucose, CMP-3-deoxy-β-D-manno-octulosonate and dTDP-α-D-fucopyranose, for use in biosynthesis of polysaccharides, glycoproteins and phospholipids [PMID 9576794, 12369616, 16024685, 16669783]. In addition to de novo biosynthesis, salvage pathways reutilize exogenous free bases and nucleosides and some of the resulting pyrimidine nucleotides can enter the de novo biosynthesis pathways (see pyrimidine ribonucleosides salvage I, pyrimidine nucleobases salvage I and pyrimidine deoxyribonucleosides salvage). The de novo biosynthetic pathways consume relatively large amounts of high energy phosphate and reducing power, and thus organisms prefer to use salvage pathways when possible. However, the de novo biosynthetic pathways are necessary when exogenous precursors are limiting. In order to conserve resources, the de novo pathways are regulated both by allosteric enzymes and at the gene expression level. These essential, evolutionarily conserved biosynthetic and salvage pathways are found in both prokaryotes and eukaryotes. The pyrimidine nucleotide de novo biosynthetic pathway derives in part from the central metabolic precursors oxaloacetate and D-ribose 5-phosphate. L-aspartate, a precursor of pyrimidine ribonucleotides, is derived from oxaloacetate, which is generated in the TCA cycle. About This Pathway The de novo biosynthesis of UMP appears to be one of the most ancient biochemical pathways as it is evolutionary conserved in all species. The pathway converts hydrogencarbonate, L-glutamine, L-aspartate and 5-phospho-α-D-ribose 1-diphosphate (PRPP) to UMP (UMP), a pyrimidine nucleotide that can be subsequently converted to all other pyrimidine nucleotides. The enzyme UMP kinase catalyzes the phosphorylation of UMP to form UDP. The eukaryotic enzyme also catalyzes the phosphorylation of CMP to CDP, and was thus named UMP/CMP kinase [PMID 15604701]. The penultimate enzyme in this pathway, nucleoside diphosphate kinase (NDK), catalyzes a reaction in which the terminal phosphate of a nucleoside triphosphate is transferred to a nucleoside diphosphate - in this case, the transfer of a phosphate from the purine ATP to the pyrimidine UDP, forming UTP. The enzyme has a broad substrate specificity, and is involved in the biosynthesis of several nucleoside-triphosphates, including formation of CTP from CDP. Interconversion between thymidine and cytidine nucleotides is possible only at the level of nucleoside triphosphates, by the glutamine (or ammonia)-dependent enzyme CTP synthase.
